MapMan bin: Protein homeostasis > ubiquitin-proteasome system > membrane-associated protein degradation > inner nuclear membrane-associated protein degradation (INMAD) > substrate-to-CDC48 bridging factor (PUX3/4/5)
Species: Hordeum vulgare
Database: MapMan bin assignment (PLAZA 5.0)
Identifier: 19.2.4.5.1
Parent bin: Protein homeostasis > ubiquitin-proteasome system > membrane-associated protein degradation > inner nuclear membrane-associated protein degradation (INMAD)

Genes assigned to this bin (2):
- Horvu_MOREX_2H01G484800
- Horvu_MOREX_7H01G544500
